Flp/Tad pili in Candidatus Cloacimonas acidaminovorans Evry

Genome GCF_000146065.2 (Other_Bacteria); 1 of 12 orthologous groups present.

- TadD, Flp/Tad pilus assembly pilotin TadD, contains TPR repeats (COG5010): CLOAM_RS08430 (WP_015425480.1, 400 aa), CLOAM_RS08565 (WP_015425509.1, 391 aa)
Not found in this genome: CpaA (COG4960), CpaB (COG3745), CpaC (COG4964), CpaE (COG4963), CpaF (COG4962), Flp (COG3847), RcpB (COG6008), TadB (COG4965), TadC (COG2064), TadE (COG4961), TadF (COG6007)
